Transport, Inner Membrane in Acinetobacter kookii ANC 4667
Subsystem of EMBL GEMs Acinetobacter kookii ANC 4667, a genome-scale metabolic model of Acinetobacter kookii ANC 4667. It holds 154 reactions and 59 genes.
The model file names no subsystems; reactions are grouped by the subsystem or pathway that their identifiers have in BiGG, VMH, KEGG or MetaCyc, so a group may be only a fragment of its pathway.

reaction | equation | compartment | EC | gene rule | PMID
12DGR140tipp: 1,2 diacylglycerol transport via flipping (periplasm to cytoplasm, n-C14:0) | 1,2-Diacyl-sn-glycerol (ditetradecanoyl, n-C14:0) [periplasm] => 1,2-Diacyl-sn-glycerol (ditetradecanoyl, n-C14:0) [cytosol] | several | - | - | -
12DGR141tipp: 1,2 diacylglycerol transport via flipping (periplasm to cytoplasm, n-C14:1) | 1,2-Diacyl-sn-glycerol (ditetradec-7-enoyl, n-C14:1) [periplasm] => 1,2-Diacyl-sn-glycerol (ditetradec-7-enoyl, n-C14:1) [cytosol] | several | - | - | -
12DGR161tipp: 1,2 diacylglycerol transport via flipping (periplasm to cytoplasm, n-C16:1) | 1,2-Diacyl-sn-glycerol (dihexadec-9-enoyl, n-C16:1) [periplasm] => 1,2-Diacyl-sn-glycerol (dihexadec-9-enoyl, n-C16:1) [cytosol] | several | - | - | -
12DGR181tipp: 1,2 diacylglycerol transport via flipping (periplasm to cytoplasm, n-C18:1) | 1,2-Diacyl-sn-glycerol (dioctadec-11-enoyl, n-C18:1) [periplasm] => 1,2-Diacyl-sn-glycerol (dioctadec-11-enoyl, n-C18:1) [cytosol] | several | - | - | -
2AGPE120tipp: 2-Acyl-sn-glycero-3-phosphoethanolamine (n-C12:0) transporter via facilitated diffusion (periplasm) | 2-Acyl-sn-glycero-3-phosphoethanolamine (n-C12:0) [periplasm] => 2-Acyl-sn-glycero-3-phosphoethanolamine (n-C12:0) [cytosol] | several | - | - | -
2AGPE140tipp: 2-Acyl-sn-glycero-3-phosphoethanolamine (n-C14:0) transporter via facilitated diffusion (periplasm) | 2-Acyl-sn-glycero-3-phosphoethanolamine (n-C14:0) [periplasm] => 2-Acyl-sn-glycero-3-phosphoethanolamine (n-C14:0) [cytosol] | several | - | - | -
2AGPE141tipp: 2-Acyl-sn-glycero-3-phosphoethanolamine (n-C14:1) transporter via facilitated diffusion (periplasm) | 2-Acyl-sn-glycero-3-phosphoethanolamine (n-C14:1) [periplasm] => 2-Acyl-sn-glycero-3-phosphoethanolamine (n-C14:1) [cytosol] | several | - | - | -
2AGPE160tipp: 2-Acyl-sn-glycero-3-phosphoethanolamine (n-C16:0) transporter via facilitated diffusion (periplasm) | 2-Acyl-sn-glycero-3-phosphoethanolamine (n-C16:0) [periplasm] => 2-Acyl-sn-glycero-3-phosphoethanolamine (n-C16:0) [cytosol] | several | - | - | -
2AGPE161tipp: 2-Acyl-sn-glycero-3-phosphoethanolamine (n-C16:1) transporter via facilitated diffusion (periplasm) | 2-Acyl-sn-glycero-3-phosphoethanolamine (n-C16:1) [periplasm] => 2-Acyl-sn-glycero-3-phosphoethanolamine (n-C16:1) [cytosol] | several | - | - | -
2AGPE180tipp: 2-Acyl-sn-glycero-3-phosphoethanolamine (n-C18:0) transporter via facilitated diffusion (periplasm) | 2-Acyl-sn-glycero-3-phosphoethanolamine (n-C18:0) [periplasm] => 2-Acyl-sn-glycero-3-phosphoethanolamine (n-C18:0) [cytosol] | several | - | - | -
2AGPE181tipp: 2-Acyl-sn-glycero-3-phosphoethanolamine (n-C18:1) transporter via facilitated diffusion (periplasm) | 2-Acyl-sn-glycero-3-phosphoethanolamine (n-C18:1) [periplasm] => 2-Acyl-sn-glycero-3-phosphoethanolamine (n-C18:1) [cytosol] | several | - | - | -
2AGPG120tipp: 2-Acyl-sn-glycero-3-phosphoglycerol (n-C12:0) transporter via facilitated diffusion (periplasm) | 2-Acyl-sn-glycero-3-phosphoglycerol (n-C12:0) [periplasm] => 2-Acyl-sn-glycero-3-phosphoglycerol (n-C12:0) [cytosol] | several | - | - | -
2AGPG140tipp: 2-Acyl-sn-glycero-3-phosphoglycerol (n-C14:0) transporter via facilitated diffusion (periplasm) | 2-Acyl-sn-glycero-3-phosphoglycerol (n-C14:0) [periplasm] => 2-Acyl-sn-glycero-3-phosphoglycerol (n-C14:0) [cytosol] | several | - | - | -
2AGPG141tipp: 2-Acyl-sn-glycero-3-phosphoglycerol (n-C14:1) transporter via facilitated diffusion (periplasm) | 2-Acyl-sn-glycero-3-phosphoglycerol (n-C14:1) [periplasm] => 2-Acyl-sn-glycero-3-phosphoglycerol (n-C14:1) [cytosol] | several | - | - | -
2AGPG160tipp: 2-Acyl-sn-glycero-3-phosphoglycerol (n-C16:0) transporter via facilitated diffusion (periplasm) | 2-Acyl-sn-glycero-3-phosphoglycerol (n-C16:0) [periplasm] => 2-Acyl-sn-glycero-3-phosphoglycerol (n-C16:0) [cytosol] | several | - | - | -
2AGPG161tipp: 2-Acyl-sn-glycero-3-phosphoglycerol (n-C16:1) transporter via facilitated diffusion (periplasm) | 2-Acyl-sn-glycero-3-phosphoglycerol (n-C16:1) [periplasm] => 2-Acyl-sn-glycero-3-phosphoglycerol (n-C16:1) [cytosol] | several | - | - | -
2AGPG180tipp: 2-Acyl-sn-glycero-3-phosphoglycerol (n-C18:0) transporter via facilitated diffusion (periplasm) | 2-Acyl-sn-glycero-3-phosphoglycerol (n-C18:0) [periplasm] => 2-Acyl-sn-glycero-3-phosphoglycerol (n-C18:0) [cytosol] | several | - | - | -
2AGPG181tipp: 2-Acyl-sn-glycero-3-phosphoglycerol (n-C18:1) transporter via facilitated diffusion (periplasm) | 2-Acyl-sn-glycero-3-phosphoglycerol (n-C18:1) [periplasm] => 2-Acyl-sn-glycero-3-phosphoglycerol (n-C18:1) [cytosol] | several | - | - | -
3_4DHBZ1t_pp: 3,4DHBZ1t LPAREN pp RPAREN | H+ [periplasm] + 3,4-Dihydroxybenzoate [periplasm] <=> H+ [cytosol] + 3,4-Dihydroxybenzoate [cytosol] | several | - | WP_092819522.1 | -
4HOXPACt2pp: 4 hydroxyphenylacetate transport in via proton symport periplasm | H+ [periplasm] + 4-Hydroxyphenylacetate [periplasm] => H+ [cytosol] + 4-Hydroxyphenylacetate [cytosol] | several | - | - | -
5DGLCNt2rpp: 5-Dehydro-D-gluconate transport via proton symport, reversible (periplasm) | 5-Dehydro-D-gluconate [periplasm] + H+ [periplasm] <=> 5-Dehydro-D-gluconate [cytosol] + H+ [cytosol] | several | - | - | -
ABUTt2pp: 4-aminobutyrate transport in via proton symport (periplasm) | 4-Aminobutanoate [periplasm] + H+ [periplasm] => 4-Aminobutanoate [cytosol] + H+ [cytosol] | several | - | WP_092818823.1 | -
ACALDtpp: Acetaldehyde reversible transport (periplasm) | Acetaldehyde [periplasm] <=> Acetaldehyde [cytosol] | several | - | none (spontaneous) | -
ACSERtpp: O-Acetyl-L-serine export via facilitated transport | O-Acetyl-L-serine [cytosol] => O-Acetyl-L-serine [periplasm] | several | - | WP_092818654.1 or WP_092818797.1 | -
ACt2rpp: Acetate reversible transport via proton symport (periplasm) | Acetate [periplasm] + H+ [periplasm] <=> Acetate [cytosol] + H+ [cytosol] | several | - | WP_092818508.1 | -
ACt4pp: Na+/Acetate symport (periplasm) | Acetate [periplasm] + Sodium [periplasm] <=> Acetate [cytosol] + Sodium [cytosol] | several | - | WP_092820468.1 | -
ADEt2rpp: Adenine transport via proton symport (reversible) (periplasm) | Adenine [periplasm] + H+ [periplasm] <=> Adenine [cytosol] + H+ [cytosol] | several | - | WP_092818498.1 or WP_092820396.1 | -
AKGt2rpp: 2-oxoglutarate reversible transport via symport (periplasm) | 2-Oxoglutarate [periplasm] + H+ [periplasm] <=> 2-Oxoglutarate [cytosol] + H+ [cytosol] | several | - | WP_092819962.1 | -
ALAt2pp: L-alanine transport in via proton symport (periplasm) | L-Alanine [periplasm] + H+ [periplasm] => L-Alanine [cytosol] + H+ [cytosol] | several | - | WP_092818673.1 | -
ARGt3pp: L-arginine transport out via proton antiport (cytoplasm to periplasm) | L-Arginine [cytosol] + H+ [periplasm] => H+ [cytosol] + L-Arginine [periplasm] | several | - | WP_092818617.1 | -
ASO3t4pp: Arsenite transporter via sodium antiport (periplasm) | Arsenite [cytosol] + Sodium [periplasm] => Sodium [cytosol] + Arsenite [periplasm] | several | - | WP_092819574.1 | -
ASPabcpp: L-aspartate transport via ABC system (periplasm) | ATP [cytosol] + H2O [cytosol] + L-Aspartate [periplasm] => ADP [cytosol] + L-Aspartate [cytosol] + H+ [cytosol] + Phosphate [cytosol] | several | 3.6.3.21 | WP_092819763.1 and WP_092819764.1 and WP_092819765.1 and WP_092819766.1 | -
ASPt2_2pp: Aspartate transport via proton symport (2 H) (periplasm) | L-Aspartate [periplasm] + 2 H+ [periplasm] => L-Aspartate [cytosol] + 2 H+ [cytosol] | several | - | WP_092818508.1 | -
ASPt2pp: L-aspartate transport in via proton symport (periplasm) | L-Aspartate [periplasm] + H+ [periplasm] => L-Aspartate [cytosol] + H+ [cytosol] | several | - | WP_092818662.1 | -
BALAt2pp: Beta-alanine transport in via proton symport (periplasm) | Beta-Alanine [periplasm] + H+ [periplasm] => Beta-Alanine [cytosol] + H+ [cytosol] | several | - | WP_092818673.1 | -
BUTSO3abcpp: Butanesulfonate transport via ABC system (periplasm) | ATP [cytosol] + H2O [cytosol] + Butanesulfonate [periplasm] => ADP [cytosol] + Butanesulfonate [cytosol] + H+ [cytosol] + Phosphate [cytosol] | several | - | WP_092820573.1 and WP_092820575.1 and WP_092820579.1 | -
BZt1pp: Benzoate transport in via proton symport (periplasm) | H+ [periplasm] + Benzoate [periplasm] => H+ [cytosol] + Benzoate [cytosol] | several | - | WP_092818508.1 or WP_092819596.1 | -
CA2abcpp: Calcium transport via ABC system (periplasm) | ATP [cytosol] + H2O [cytosol] + Calcium [periplasm] => ADP [cytosol] + Calcium [cytosol] + H+ [cytosol] + Phosphate [cytosol] | several | 3.6.3.8 | - | -
CHTBSptspp: Chitobiose transport via PEP:Pyr PTS (periplasm) | Phosphoenolpyruvate [cytosol] + N,N'-diacetylchitobiose [periplasm] => Diacetylchitobiose-6-phosphate [cytosol] + Pyruvate [cytosol] | several | - | WP_092819083.1 | -
CO2tpp: CO2 transporter via diffusion (periplasm) | CO2 [periplasm] <=> CO2 [cytosol] | several | - | none (spontaneous) | -
CRO4abcpp: Chromate transport via ABC system (periplasm) | ATP [cytosol] + H2O [cytosol] + Chromate [periplasm] => ADP [cytosol] + H+ [cytosol] + Phosphate [cytosol] + Chromate [cytosol] | several | - | WP_092818606.1 and WP_092818607.1 and WP_092818608.1 and WP_092820217.1 | -
CYStpp: L-cysteine export via facilitated transport | L-Cysteine [cytosol] => L-Cysteine [periplasm] | several | - | WP_092818654.1 or WP_092818797.1 | -
DALAt2pp: D-alanine transport in via proton symport (periplasm) | D-Alanine [periplasm] + H+ [periplasm] => D-Alanine [cytosol] + H+ [cytosol] | several | - | WP_092818673.1 | -
D_LACt2pp: D-lactate transport via proton symport (periplasm) | H+ [periplasm] + D-Lactate [periplasm] <=> H+ [cytosol] + D-Lactate [cytosol] | several | - | WP_092819910.1 | -
DSERt2pp: D-serine transport in via proton symport (periplasm) | H+ [periplasm] + D-Serine [periplasm] => H+ [cytosol] + D-Serine [cytosol] | several | - | WP_092818673.1 | -
ETHSO3abcpp: Ethanesulfonate transport via ABC system (periplasm) | ATP [cytosol] + H2O [cytosol] + Ethanesulfonate [periplasm] => ADP [cytosol] + Ethanesulfonate [cytosol] + H+ [cytosol] + Phosphate [cytosol] | several | - | (WP_092820573.1 and WP_092820575.1 and WP_092820579.1) or (WP_092820573.1 and WP_092820575.1 and WP_092820581.1) | -
ETOHtrpp: Ethanol reversible transport via diffusion (periplasm) | Ethanol [periplasm] <=> Ethanol [cytosol] | several | - | none (spontaneous) | -
FACOAL40It2pp: Fatty-acid--CoA ligase (isobutanoate transport via vectoral Co-A coupling) | ATP [cytosol] + Coenzyme A [cytosol] + H+ [periplasm] + Isobutyrate [periplasm] => AMP [cytosol] + H+ [cytosol] + Diphosphate [cytosol] + Isobutyryl-CoA [cytosol] | several | - | - | -
FALDtpp: Formaldehyde transport via diffusion (periplasm) | Formaldehyde [periplasm] <=> Formaldehyde [cytosol] | several | - | none (spontaneous) | -
FE2Gabcpp: Iron (II) transport via ABC system (GTP) (periplasm) | GTP [cytosol] + H2O [cytosol] + Fe2+ [periplasm] => Fe2+ [cytosol] + GDP [cytosol] + H+ [cytosol] + Phosphate [cytosol] | several | - | WP_092818592.1 | -
FE3Gabcpp: Iron (III) transport via ABC system (GTP) (periplasm) | GTP [cytosol] + H2O [cytosol] + Fe3+ [periplasm] => Fe3+ [cytosol] + GDP [cytosol] + H+ [cytosol] + Phosphate [cytosol] | several | - | WP_092818592.1 | -
FEENTERtpp: Enterochelin transport (secretion) | Enterochelin [cytosol] + H+ [periplasm] => H+ [cytosol] + Enterochelin [periplasm] | several | - | WP_092818995.1 | -
FOAMtrpp: Formamide transport | Formamide [cytosol] <=> Formamide [periplasm] | several | - | - | -
FUMt2_2pp: Fumarate transport via proton symport (2 H) (periplasm) | Fumarate [periplasm] + 2 H+ [periplasm] => Fumarate [cytosol] + 2 H+ [cytosol] | several | - | WP_092818508.1 | -
G3PEabcpp: Sn-glycerol-3-phosphoethanolamine transport via ABC system (periplasm) | ATP [cytosol] + H2O [cytosol] + Sn-Glycero-3-phosphoethanolamine [periplasm] => ADP [cytosol] + Sn-Glycero-3-phosphoethanolamine [cytosol] + H+ [cytosol] + Phosphate [cytosol] | several | - | - | -
G3PGabcpp: Sn-glycerol-3-phosphoglycerol transport via ABC system (periplasm) | ATP [cytosol] + H2O [cytosol] + Glycerophosphoglycerol [periplasm] => ADP [cytosol] + Glycerophosphoglycerol [cytosol] + H+ [cytosol] + Phosphate [cytosol] | several | - | - | -
G3PSabcpp: Sn-glycerol-3-phosphoserine transport via ABC system (periplasm) | ATP [cytosol] + H2O [cytosol] + Glycerophosphoserine [periplasm] => ADP [cytosol] + Glycerophosphoserine [cytosol] + H+ [cytosol] + Phosphate [cytosol] | several | - | - | -
GALURt2rpp: D-galacturonate transport via proton symport, reversible (periplasm) | D-Galacturonate [periplasm] + H+ [periplasm] <=> D-Galacturonate [cytosol] + H+ [cytosol] | several | - | WP_092818906.1 | -
GLCURt2rpp: D-glucuronate transport via proton symport, reversible (periplasm) | D-Glucuronate [periplasm] + H+ [periplasm] <=> D-Glucuronate [cytosol] + H+ [cytosol] | several | - | WP_092818906.1 | -
GLUabcpp: L-glutamate transport via ABC system (periplasm) | ATP [cytosol] + H2O [cytosol] + L-Glutamate [periplasm] => ADP [cytosol] + L-Glutamate [cytosol] + H+ [cytosol] + Phosphate [cytosol] | several | 3.6.3.21 | WP_092819763.1 and WP_092819764.1 and WP_092819765.1 and WP_092819766.1 | -
GLUt2rpp: L-glutamate transport via proton symport, reversible (periplasm) | L-Glutamate [periplasm] + H+ [periplasm] <=> L-Glutamate [cytosol] + H+ [cytosol] | several | - | WP_092818662.1 | -
GLYBt2pp: Glycine betaine transport via proton symport (periplasm) | Glycine betaine [periplasm] + H+ [periplasm] => Glycine betaine [cytosol] + H+ [cytosol] | several | - | - | -
GLYC2Pabcpp: Sn-Glycerol 2-phosphate transport via ABC system (periplasm) | ATP [cytosol] + H2O [cytosol] + Glycerol 2-phosphate [periplasm] => ADP [cytosol] + Glycerol 2-phosphate [cytosol] + H+ [cytosol] + Phosphate [cytosol] | several | - | - | -
GLYCLTt2rpp: Glycolate transport via proton symport, reversible (periplasm) | Glycolate [periplasm] + H+ [periplasm] <=> Glycolate [cytosol] + H+ [cytosol] | several | - | WP_092819910.1 | -
GLYCLTt4pp: Glycolate transport via sodium symport (periplasm) | Glycolate [periplasm] + Sodium [periplasm] => Glycolate [cytosol] + Sodium [cytosol] | several | - | WP_092820468.1 | -
GLYCtpp: Glycerol transport via channel (periplasm) | Glycerol [cytosol] <=> Glycerol [periplasm] | several | - | none (spontaneous) | -
GLYt2pp: Glycine transport in via proton symport (periplasm) | Glycine [periplasm] + H+ [periplasm] => Glycine [cytosol] + H+ [cytosol] | several | - | WP_092818673.1 | -
GUAt2pp: Guanine transport in via proton symport (periplasm) | Guanine [periplasm] + H+ [periplasm] => Guanine [cytosol] + H+ [cytosol] | several | - | WP_092820396.1 | -
H2Otpp: H2O transport via diffusion (periplasm) | H2O [periplasm] <=> H2O [cytosol] | several | - | none (spontaneous) | -
H2St1pp: H2s transport (periplasm) | Hydrogen sulfide [cytosol] => Hydrogen sulfide [periplasm] | several | - | none (spontaneous) | -
H2tpp: Hydrogen transport diffusion (periplasm) | H2 [periplasm] <=> H2 [cytosol] | several | - | none (spontaneous) | -
HCINNMt2rpp: 3-hydroxycinnamic acid transport via proton symport, reversible (periplasm) | 3-hydroxycinnamic acid [periplasm] + H+ [periplasm] <=> 3-hydroxycinnamic acid [cytosol] + H+ [cytosol] | several | - | WP_092819379.1 or WP_092820629.1 | -
HISt2rpp: L-histidine reversible transport via proton symport (periplasm) | H+ [periplasm] + L-Histidine [periplasm] <=> H+ [cytosol] + L-Histidine [cytosol] | several | - | WP_092819640.1 | -
HOMt2pp: L-homoserineserine efflux via proton symport | L-Homoserine [cytosol] + H+ [periplasm] => H+ [cytosol] + L-Homoserine [periplasm] | several | - | WP_092820024.1 or WP_092820161.1 | -
HPPPNt2rpp: 3-(3-hydroxyphenyl)propionate transport via proton symport, reversible (periplasm) | 3-(3-hydroxy-phenyl)propionate [periplasm] + H+ [periplasm] <=> 3-(3-hydroxy-phenyl)propionate [cytosol] + H+ [cytosol] | several | - | WP_092819379.1 or WP_092820629.1 | -
ILEt2rpp: L-isoleucine reversible transport via proton symport (periplasm) | H+ [periplasm] + L-Isoleucine [periplasm] <=> H+ [cytosol] + L-Isoleucine [cytosol] | several | - | WP_092818162.1 | -
INDOLEt2pp: Indole transport via proton symport, irreversible (periplasm) | H+ [cytosol] + Indole [cytosol] => H+ [periplasm] + Indole [periplasm] | several | - | WP_092819752.1 or (WP_092819752.1 and WP_092819753.1) or (WP_092819189.1 and WP_092819752.1 and WP_092819753.1) | -
INSt2pp: Inosine transport in via proton symport (periplasm) | H+ [periplasm] + Inosine [periplasm] <=> H+ [cytosol] + Inosine [cytosol] | several | - | - | -
ISETACabcpp: Isethionate transport via ABC system (periplasm) | ATP [cytosol] + H2O [cytosol] + Isethionic acid [periplasm] => ADP [cytosol] + H+ [cytosol] + Isethionic acid [cytosol] + Phosphate [cytosol] | several | - | (WP_092820573.1 and WP_092820575.1 and WP_092820579.1) or (WP_092820573.1 and WP_092820575.1 and WP_092820581.1) | -
K2L4Aabcpp: KDO(2)-lipid IV A transport via ABC system (periplasm) | ATP [cytosol] + H2O [cytosol] + KDO(2)-lipid IV(A) [cytosol] => ADP [cytosol] + H+ [cytosol] + Phosphate [cytosol] + KDO(2)-lipid IV(A) [periplasm] | several | - | WP_092819632.1 | -
LEUt2rpp: L-leucine reversible transport via proton symport (periplasm) | H+ [periplasm] + L-Leucine [periplasm] <=> H+ [cytosol] + L-Leucine [cytosol] | several | - | WP_092818162.1 | -
L_LACt2rpp: L-lactate reversible transport via proton symport (periplasm) | H+ [periplasm] + L-Lactate [periplasm] <=> H+ [cytosol] + L-Lactate [cytosol] | several | - | WP_092819910.1 | -
MALDt2_2pp: D-Malate transport via proton symport (2 H) (periplasm) | 2 H+ [periplasm] + D-Malate [periplasm] => 2 H+ [cytosol] + D-Malate [cytosol] | several | - | WP_092818508.1 | -
MALt2_2pp: Malate transport via proton symport (2 H) (periplasm) | 2 H+ [periplasm] + L-Malate [periplasm] => 2 H+ [cytosol] + L-Malate [cytosol] | several | - | WP_092818508.1 | -
MAN6Pt6_2pp: Mannose-6-phosphate transport via phosphate antiport (periplasm) | 2 Phosphate [cytosol] + D-Mannose 6-phosphate [periplasm] => D-Mannose 6-phosphate [cytosol] + 2 Phosphate [periplasm] | several | - | - | -
MEOHtrpp: Methanol reversible transport via diffusion (periplasm) | Methanol [periplasm] <=> Methanol [cytosol] | several | - | none (spontaneous) | -
METabcpp: L-methionine transport via ABC system (periplasm) | ATP [cytosol] + H2O [cytosol] + L-Methionine [periplasm] => ADP [cytosol] + H+ [cytosol] + L-Methionine [cytosol] + Phosphate [cytosol] | several | - | (WP_092819287.1 and WP_092819369.1) or (WP_092819287.1 and WP_092819290.1 and WP_092819369.1) | -
MMETt2pp: S-methylmethionine permease (periplasm) | H+ [periplasm] + S-Methyl-L-methionine [periplasm] => H+ [cytosol] + S-Methyl-L-methionine [cytosol] | several | - | WP_092819914.1 | -
MSO3abcpp: Methanesulfonate transport via ABC system (periplasm) | ATP [cytosol] + H2O [cytosol] + Methanesulfonate [periplasm] => ADP [cytosol] + H+ [cytosol] + Methanesulfonate [cytosol] + Phosphate [cytosol] | several | - | (WP_092820573.1 and WP_092820575.1 and WP_092820579.1) or (WP_092820573.1 and WP_092820575.1 and WP_092820581.1) | -
N2trpp: Nitrogen exchange, diffusion (periplasm) | Nitrogen [periplasm] <=> Nitrogen [cytosol] | several | - | - | -
NACt1pp: Nicotinic acid transport via proton symport  periplasm | H+ [periplasm] + Nicotinate [periplasm] => H+ [cytosol] + Nicotinate [cytosol] | several | - | - | -
NH4t4pp: Ammonium transport out via K+ antiport (periplasm) | Potassium [cytosol] + Ammonium [periplasm] => Ammonium [cytosol] + Potassium [periplasm] | several | - | WP_092819767.1 | -
NMNPtpp: NMN permease (periplasm) | NMN [periplasm] => NMN [cytosol] | several | - | WP_092818965.1 | -
OAAt2_2pp: Oxaloacetate transport via proton symport 2 H  periplasm | 2 H+ [periplasm] + Oxaloacetate [periplasm] => 2 H+ [cytosol] + Oxaloacetate [cytosol] | several | - | WP_092818508.1 or WP_092820161.1 | -
OROTt2_2pp: Orotate transport via proton symport (2 H) (periplasm) | 2 H+ [periplasm] + Orotate [periplasm] => 2 H+ [cytosol] + Orotate [cytosol] | several | - | WP_092818508.1 | -
OXFOt4pp: Oxalate:Formate antiporter (periplasm) | Formate [cytosol] + Oxalate [periplasm] <=> Oxalate [cytosol] + Formate [periplasm] | several | - | - | -
PA120abcpp: Phosphatidate transport via ABC system (n-C12:0, periplasm) | ATP [cytosol] + H2O [cytosol] + 1,2-didodecanoyl-sn-glycerol 3-phosphate [cytosol] => ADP [cytosol] + H+ [cytosol] + Phosphate [cytosol] + 1,2-didodecanoyl-sn-glycerol 3-phosphate [periplasm] | several | - | WP_092819632.1 | -
PA140abcpp: Phosphatidate transport via ABC system (n-C14:0, periplasm) | ATP [cytosol] + H2O [cytosol] + 1,2-ditetradecanoyl-sn-glycerol 3-phosphate [cytosol] => ADP [cytosol] + H+ [cytosol] + Phosphate [cytosol] + 1,2-ditetradecanoyl-sn-glycerol 3-phosphate [periplasm] | several | - | WP_092819632.1 | -
PA141abcpp: Phosphatidate transport via ABC system (n-C14:1, periplasm) | ATP [cytosol] + H2O [cytosol] + 1,2-ditetradec-7-enoyl-sn-glycerol 3-phosphate [cytosol] => ADP [cytosol] + H+ [cytosol] + Phosphate [cytosol] + 1,2-ditetradec-7-enoyl-sn-glycerol 3-phosphate [periplasm] | several | - | WP_092819632.1 | -
PA160abcpp: Phosphatidate transport via ABC system (n-C16:0, periplasm) | ATP [cytosol] + H2O [cytosol] + 1,2-dihexadecanoyl-sn-glycerol 3-phosphate [cytosol] => ADP [cytosol] + H+ [cytosol] + Phosphate [cytosol] + 1,2-dihexadecanoyl-sn-glycerol 3-phosphate [periplasm] | several | - | WP_092819632.1 | -
PA161abcpp: Phosphatidate transport via ABC system (n-C16:1, periplasm) | ATP [cytosol] + H2O [cytosol] + 1,2-dihexadec-9-enoyl-sn-glycerol 3-phosphate [cytosol] => ADP [cytosol] + H+ [cytosol] + Phosphate [cytosol] + 1,2-dihexadec-9-enoyl-sn-glycerol 3-phosphate [periplasm] | several | - | WP_092819632.1 | -
PA180abcpp: Phosphatidate transport via ABC system (n-C18:0, periplasm) | ATP [cytosol] + H2O [cytosol] + 1,2-dioctadecanoyl-sn-glycerol 3-phosphate [cytosol] => ADP [cytosol] + H+ [cytosol] + Phosphate [cytosol] + 1,2-dioctadecanoyl-sn-glycerol 3-phosphate [periplasm] | several | - | WP_092819632.1 | -
PA181abcpp: Phosphatidate transport via ABC system (n-C18:1, periplasm) | ATP [cytosol] + H2O [cytosol] + 1,2-dioctadec-11-enoyl-sn-glycerol 3-phosphate [cytosol] => ADP [cytosol] + H+ [cytosol] + Phosphate [cytosol] + 1,2-dioctadec-11-enoyl-sn-glycerol 3-phosphate [periplasm] | several | - | WP_092819632.1 | -
PACt3: Phenylacetic acid transport via sodium symport MSF | Sodium [periplasm] + Phenylacetic acid [periplasm] <=> Sodium [cytosol] + Phenylacetic acid [cytosol] | several | - | WP_092820468.1 | -
PE120abcpp: Phosphatidylethanolamine transport via ABC system (n-C12:0, periplasm) | ATP [cytosol] + H2O [cytosol] + Phosphatidylethanolamine (didodecanoyl, n-C12:0) [cytosol] => ADP [cytosol] + H+ [cytosol] + Phosphate [cytosol] + Phosphatidylethanolamine (didodecanoyl, n-C12:0) [periplasm] | several | - | WP_092818363.1 or WP_092819632.1 | -
PE140abcpp: Phosphatidylethanolamine transport via ABC system (n-C14:0, periplasm) | ATP [cytosol] + H2O [cytosol] + Phosphatidylethanolamine (ditetradecanoyl, n-C14:0) [cytosol] => ADP [cytosol] + H+ [cytosol] + Phosphate [cytosol] + Phosphatidylethanolamine (ditetradecanoyl, n-C14:0) [periplasm] | several | - | WP_092819632.1 | -
PE141abcpp: Phosphatidylethanolamine transport via ABC system (n-C14:1, periplasm) | ATP [cytosol] + H2O [cytosol] + Phosphatidylethanolamine (ditetradec-7-enoyl, n-C14:1) [cytosol] => ADP [cytosol] + H+ [cytosol] + Phosphate [cytosol] + Phosphatidylethanolamine (ditetradec-7-enoyl, n-C14:1) [periplasm] | several | - | WP_092819632.1 | -
PE160abcpp: Phosphatidylethanolamine transport via ABC system (n-C16:0, periplasm) | ATP [cytosol] + H2O [cytosol] + Phosphatidylethanolamine (dihexadecanoyl, n-C16:0) [cytosol] => ADP [cytosol] + H+ [cytosol] + Phosphate [cytosol] + Phosphatidylethanolamine (dihexadecanoyl, n-C16:0) [periplasm] | several | - | WP_092818363.1 or WP_092819632.1 | -
PE161abcpp: Phosphatidylethanolamine transport via ABC system (n-C16:1, periplasm) | ATP [cytosol] + H2O [cytosol] + Phosphatidylethanolamine (dihexadec-9enoyl, n-C16:1) [cytosol] => ADP [cytosol] + H+ [cytosol] + Phosphate [cytosol] + Phosphatidylethanolamine (dihexadec-9enoyl, n-C16:1) [periplasm] | several | - | WP_092818363.1 or WP_092819632.1 | -
PE180abcpp: Phosphatidylethanolamine transport via ABC system (n-C18:0, periplasm) | ATP [cytosol] + H2O [cytosol] + Phosphatidylethanolamine (dioctadecanoyl, n-C18:0) [cytosol] => ADP [cytosol] + H+ [cytosol] + Phosphate [cytosol] + Phosphatidylethanolamine (dioctadecanoyl, n-C18:0) [periplasm] | several | - | WP_092818363.1 or WP_092819632.1 | -
PE181abcpp: Phosphatidylethanolamine transport via ABC system (n-C18:1, periplasm) | ATP [cytosol] + H2O [cytosol] + Phosphatidylethanolamine (dioctadec-11-enoyl, n-C18:1) [cytosol] => ADP [cytosol] + H+ [cytosol] + Phosphate [cytosol] + Phosphatidylethanolamine (dioctadec-11-enoyl, n-C18:1) [periplasm] | several | - | WP_092818363.1 or WP_092819632.1 | -
PG120abcpp: Phosphatidylglycerol transport via ABC system (n-C12:0, periplasm) | ATP [cytosol] + H2O [cytosol] + Phosphatidylglycerol (didodecanoyl, n-C12:0) [cytosol] => ADP [cytosol] + H+ [cytosol] + Phosphate [cytosol] + Phosphatidylglycerol (didodecanoyl, n-C12:0) [periplasm] | several | - | WP_092819632.1 | -
PG140abcpp: Phosphatidylglycerol transport via ABC system (n-C14:0, periplasm) | ATP [cytosol] + H2O [cytosol] + Phosphatidylglycerol (ditetradecanoyl, n-C14:0) [cytosol] => ADP [cytosol] + H+ [cytosol] + Phosphate [cytosol] + Phosphatidylglycerol (ditetradecanoyl, n-C14:0) [periplasm] | several | - | WP_092819632.1 | -
PG141abcpp: Phosphatidylglycerol transport via ABC system (n-C14:1, periplasm) | ATP [cytosol] + H2O [cytosol] + Phosphatidylglycerol (ditetradec-7-enoyl, n-C14:1) [cytosol] => ADP [cytosol] + H+ [cytosol] + Phosphate [cytosol] + Phosphatidylglycerol (ditetradec-7-enoyl, n-C14:1) [periplasm] | several | - | WP_092819632.1 | -
PG160abcpp: Phosphatidylglycerol transport via ABC system (n-C16:0, periplasm) | ATP [cytosol] + H2O [cytosol] + Phosphatidylglycerol (dihexadecanoyl, n-C16:0) [cytosol] => ADP [cytosol] + H+ [cytosol] + Phosphate [cytosol] + Phosphatidylglycerol (dihexadecanoyl, n-C16:0) [periplasm] | several | - | WP_092819632.1 | -
PG161abcpp: Phosphatidylglycerol transport via ABC system (n-C16:1, periplasm) | ATP [cytosol] + H2O [cytosol] + Phosphatidylglycerol (dihexadec-9-enoyl, n-C16:1) [cytosol] => ADP [cytosol] + H+ [cytosol] + Phosphate [cytosol] + Phosphatidylglycerol (dihexadec-9-enoyl, n-C16:1) [periplasm] | several | - | WP_092819632.1 | -
PG180abcpp: Phosphatidylglycerol transport via ABC system (n-C18:0, periplasm) | ATP [cytosol] + H2O [cytosol] + Phosphatidylglycerol (dioctadecanoyl, n-C18:0) [cytosol] => ADP [cytosol] + H+ [cytosol] + Phosphate [cytosol] + Phosphatidylglycerol (dioctadecanoyl, n-C18:0) [periplasm] | several | - | WP_092819632.1 | -
PG181abcpp: Phosphatidylglycerol transport via ABC system (n-C18:1, periplasm) | ATP [cytosol] + H2O [cytosol] + Phosphatidylglycerol (dioctadec-11-enoyl, n-C18:1) [cytosol] => ADP [cytosol] + H+ [cytosol] + Phosphate [cytosol] + Phosphatidylglycerol (dioctadec-11-enoyl, n-C18:1) [periplasm] | several | - | WP_092819632.1 | -
PGP120abcpp: Phosphatidylglycerophosphate transport via ABC system (n-C12:0, periplasm) | ATP [cytosol] + H2O [cytosol] + Phosphatidylglycerophosphate (didodecanoyl, n-C12:0) [cytosol] => ADP [cytosol] + H+ [cytosol] + Phosphate [cytosol] + Phosphatidylglycerophosphate (didodecanoyl, n-C12:0) [periplasm] | several | - | WP_092818363.1 or WP_092819632.1 | -
PGP140abcpp: Phosphatidylglycerophosphate transport via ABC system (n-C14:0, periplasm) | ATP [cytosol] + H2O [cytosol] + Phosphatidylglycerophosphate (ditetradecanoyl, n-C14:0) [cytosol] => ADP [cytosol] + H+ [cytosol] + Phosphate [cytosol] + Phosphatidylglycerophosphate (ditetradecanoyl, n-C14:0) [periplasm] | several | - | WP_092819632.1 | -
PGP141abcpp: Phosphatidylglycerophosphate transport via ABC system (n-C14:1, periplasm) | ATP [cytosol] + H2O [cytosol] + Phosphatidylglycerophosphate (ditetradec-7-enoyl, n-C14:1) [cytosol] => ADP [cytosol] + H+ [cytosol] + Phosphate [cytosol] + Phosphatidylglycerophosphate (ditetradec-7-enoyl, n-C14:1) [periplasm] | several | - | WP_092819632.1 | -
PGP160abcpp: Phosphatidylglycerophosphate transport via ABC system (n-C16:0, periplasm) | ATP [cytosol] + H2O [cytosol] + Phosphatidylglycerophosphate (dihexadecanoyl, n-C16:0) [cytosol] => ADP [cytosol] + H+ [cytosol] + Phosphate [cytosol] + Phosphatidylglycerophosphate (dihexadecanoyl, n-C16:0) [periplasm] | several | - | WP_092818363.1 or WP_092819632.1 | -
PGP161abcpp: Phosphatidylglycerophosphate transport via ABC system (n-C16:1, periplasm) | ATP [cytosol] + H2O [cytosol] + Phosphatidylglycerophosphate (dihexadec-9-enoyl, n-C16:1) [cytosol] => ADP [cytosol] + H+ [cytosol] + Phosphate [cytosol] + Phosphatidylglycerophosphate (dihexadec-9-enoyl, n-C16:1) [periplasm] | several | - | WP_092818363.1 or WP_092819632.1 | -
PGP180abcpp: Phosphatidylglycerophosphate transport via ABC system (n-C18:0, periplasm) | ATP [cytosol] + H2O [cytosol] + Phosphatidylglycerophosphate (dioctadecanoyl, n-C18:0) [cytosol] => ADP [cytosol] + H+ [cytosol] + Phosphate [cytosol] + Phosphatidylglycerophosphate (dioctadecanoyl, n-C18:0) [periplasm] | several | - | WP_092818363.1 or WP_092819632.1 | -
PGP181abcpp: Phosphatidylglycerophosphate transport via ABC system (n-C18:1, periplasm) | ATP [cytosol] + H2O [cytosol] + Phosphatidylglycerophosphate (dioctadec-11-enoyl, n-C18:1) [cytosol] => ADP [cytosol] + H+ [cytosol] + Phosphate [cytosol] + Phosphatidylglycerophosphate (dioctadec-11-enoyl, n-C18:1) [periplasm] | several | - | WP_092818363.1 or WP_092819632.1 | -
PHEt2rpp: L-phenylalanine reversible transport via proton symport (periplasm) | H+ [periplasm] + L-Phenylalanine [periplasm] <=> H+ [cytosol] + L-Phenylalanine [cytosol] | several | - | WP_092818767.1 or WP_092819640.1 | -
PPAt4pp: Na+/Propionate symporter (periplasm) | Sodium [periplasm] + Propionate (n-C3:0) [periplasm] => Sodium [cytosol] + Propionate (n-C3:0) [cytosol] | several | - | WP_092819779.1 | -
PPOHt2pp: Propanol transport in via proton symport (periplasm) | H+ [periplasm] + 1-Propanol [periplasm] => H+ [cytosol] + 1-Propanol [cytosol] | several | - | - | -
PPPNt2rpp: 3-phenylpropionate transport via proton symport, reversible (periplasm) | H+ [periplasm] + Phenylpropanoate [periplasm] <=> H+ [cytosol] + Phenylpropanoate [cytosol] | several | - | WP_092818139.1 | -
PROGLYabcpp: L-Prolinylglycine (Pro-Gly) transport via ABC system (periplasm) | ATP [cytosol] + H2O [cytosol] + L-Prolinylglycine [periplasm] => ADP [cytosol] + H+ [cytosol] + Phosphate [cytosol] + L-Prolinylglycine [cytosol] | several | - | - | -
PROt4pp: Na+/Proline-L symporter (periplasm) | Sodium [periplasm] + L-Proline [periplasm] => Sodium [cytosol] + L-Proline [cytosol] | several | - | WP_092819779.1 | -
PTRCt2pp: Putrescine transport in via proton symport | H+ [periplasm] + Putrescine [periplasm] => H+ [cytosol] + Putrescine [cytosol] | several | - | WP_092819742.1 | -
PYDAMtpp: Pyridoxamine import | Pyridoxamine [periplasm] => Pyridoxamine [cytosol] | several | - | - | -
PYDXNtpp: Pyridoxine import | Pyridoxine [periplasm] => Pyridoxine [cytosol] | several | - | - | -
SERt4pp: L-serine via sodium symport (periplasm) | Sodium [periplasm] + L-Serine [periplasm] => Sodium [cytosol] + L-Serine [cytosol] | several | - | WP_092819627.1 | -
SO3abcpp: Sulfite transport via ABC system (periplasm) | ATP [cytosol] + H2O [cytosol] + Sulfite [periplasm] => ADP [cytosol] + H+ [cytosol] + Phosphate [cytosol] + Sulfite [cytosol] | several | - | WP_092818606.1 and WP_092818607.1 and WP_092818608.1 and WP_092820217.1 | -
SUCCt2_2pp: Succinate transport via proton symport (2 H) (periplasm) | 2 H+ [periplasm] + Succinate [periplasm] => 2 H+ [cytosol] + Succinate [cytosol] | several | - | WP_092818508.1 | -
SUCptspp: Sucrose transport via PEP:Pyr  (periplasm) | Phosphoenolpyruvate [cytosol] + Sucrose [periplasm] => Pyruvate [cytosol] + Sucrose 6-phosphate [cytosol] | several | - | - | -
SULFACabcpp: Sulfoacetate transport via ABC system (periplasm) | ATP [cytosol] + H2O [cytosol] + Sulfoacetate [periplasm] => ADP [cytosol] + H+ [cytosol] + Phosphate [cytosol] + Sulfoacetate [cytosol] | several | - | WP_092820573.1 and WP_092820575.1 and WP_092820579.1 | -
TAURabcpp: Taurine transport via ABC system (periplasm) | ATP [cytosol] + H2O [cytosol] + Taurine [periplasm] => ADP [cytosol] + H+ [cytosol] + Phosphate [cytosol] + Taurine [cytosol] | several | 3.6.3.36 | WP_092820573.1 and WP_092820575.1 and WP_092820581.1 | -
THMabcpp: Thiamine transport via ABC system (periplasm) | ATP [cytosol] + H2O [cytosol] + Thiamin [periplasm] => ADP [cytosol] + H+ [cytosol] + Phosphate [cytosol] + Thiamin [cytosol] | several | - | - | -
THMDt2pp: Thymidine transport in via proton symport (periplasm) | H+ [periplasm] + Thymidine [periplasm] <=> H+ [cytosol] + Thymidine [cytosol] | several | - | - | -
TRPt2rpp: L-tryptophan reversible transport via proton symport (periplasm) | H+ [periplasm] + L-Tryptophan [periplasm] <=> H+ [cytosol] + L-Tryptophan [cytosol] | several | - | WP_092819640.1 | -
TYRt2rpp: L-tyrosine reversible transport via proton symport (periplasm) | H+ [periplasm] + L-Tyrosine [periplasm] <=> H+ [cytosol] + L-Tyrosine [cytosol] | several | - | WP_092818767.1 or WP_092819640.1 | -
UHBZ1t_pp: UHBZ1t LPAREN pp RPAREN | H+ [periplasm] + 4-Hydroxybenzoate [periplasm] <=> 4-Hydroxybenzoate [cytosol] + H+ [cytosol] | several | - | WP_092819522.1 | -
URAt2pp: Uracil transport in via proton symport (periplasm) | H+ [periplasm] + Uracil [periplasm] => H+ [cytosol] + Uracil [cytosol] | several | - | WP_092820117.1 | -
VALt2rpp: L-valine reversible transport via proton symport (periplasm) | H+ [periplasm] + L-Valine [periplasm] <=> H+ [cytosol] + L-Valine [cytosol] | several | - | WP_092818162.1 or (WP_092819281.1 and WP_092819282.1) | -
XANt2pp: Xanthine transport in via proton symport (periplasm) | H+ [periplasm] + Xanthine [periplasm] => H+ [cytosol] + Xanthine [cytosol] | several | - | WP_092820396.1 | -
ASO4rt2rpp: Arsenate reversible transport via symport (periplasm) | H+ [periplasm] + Arsenate [periplasm] <=> Arsenate [cytosol] + H+ [cytosol] | several | - | - | -
ASO4t4pp: Arsenate transporter via sodium antiport (periplasm) | Arsenate [cytosol] + Sodium [periplasm] => Sodium [cytosol] + Arsenate [periplasm] | several | - | WP_092819574.1 | -
LYSt2pp: L-lysine transport in via proton symport (periplasm) | H+ [periplasm] + L-Lysine [periplasm] => H+ [cytosol] + L-Lysine [cytosol] | several | - | WP_092820398.1 | -
LYSt3pp: L-lysine transport out via proton antiport (cytoplasm to periplasm) | L-Lysine [cytosol] + H+ [periplasm] => H+ [cytosol] + L-Lysine [periplasm] | several | - | WP_092818617.1 or WP_092818666.1 | -
THRt2pp: L-threonine efflux transport via proton antiport (periplasm) | L-Threonine [cytosol] + H+ [periplasm] => H+ [cytosol] + L-Threonine [periplasm] | several | - | WP_092819322.1 or WP_092820161.1 | -
THRt4pp: L-threonine  via sodium symport (periplasm) | Sodium [periplasm] + L-Threonine [periplasm] => Sodium [cytosol] + L-Threonine [cytosol] | several | - | WP_092819627.1 | -

Genes: WP_092819522.1, WP_092818823.1, WP_092818654.1, WP_092818797.1, WP_092818508.1, WP_092820468.1, WP_092818498.1, WP_092820396.1, WP_092819962.1, WP_092818673.1, WP_092818617.1, WP_092819574.1, WP_092819763.1, WP_092819764.1, WP_092819765.1, WP_092819766.1, WP_092818662.1, WP_092820573.1, WP_092820575.1, WP_092820579.1, WP_092819596.1, WP_092819083.1, WP_092818606.1, WP_092818607.1, WP_092818608.1, WP_092820217.1, WP_092819910.1, WP_092820581.1, WP_092818592.1, WP_092818995.1, WP_092818906.1, WP_092819379.1, WP_092820629.1, WP_092819640.1, WP_092820024.1, WP_092820161.1, WP_092818162.1, WP_092819752.1, WP_092819753.1, WP_092819189.1, WP_092819632.1, WP_092820398.1, WP_092818666.1, WP_092819287.1, WP_092819369.1, WP_092819290.1, WP_092819914.1, WP_092819767.1, WP_092818965.1, WP_092818363.1, WP_092818767.1, WP_092819779.1, WP_092818139.1, WP_092819742.1, WP_092819627.1, WP_092819322.1, WP_092820117.1, WP_092819281.1, WP_092819282.1